Phosphatidylinositol signaling pathway in Delphinapterus leucas

Class: Signal transduction. Proteins placed by automatic annotation (unreviewed entries).

Member. Genes: INPP4B (A0A7F8KAT5)
  1D-myo-inositol 3,4-bisphosphate + H2O = 1D-myo-inositol 3-phosphate + phosphate [RHEA:43388]
Member. Genes: INPP4A (A0A2Y9Q6X9)
  1D-myo-inositol 3,4-bisphosphate + H2O = 1D-myo-inositol 3-phosphate + phosphate [RHEA:43388]
  1D-myo-inositol 1,3,4-trisphosphate + H2O = 1D-myo-inositol 1,3-bisphosphate + phosphate [RHEA:43392]
Member. Genes: INPP4A (A0A2Y9Q6X5)
  1D-myo-inositol 1,3,4-trisphosphate + H2O = 1D-myo-inositol 1,3-bisphosphate + phosphate [RHEA:43392]
  1D-myo-inositol 3,4-bisphosphate + H2O = 1D-myo-inositol 3-phosphate + phosphate [RHEA:43388]
